A KEGG organism pathway
Organism: Polyergus mexicanus (Eukaryotes > Animals > Insects > Hymenoptera)
Projected from a reference pathway through KEGG orthologs, so not all of it need apply to this organism.

[Interactions and regulation (reference wiring, genes placed by orthology)]
Syb/Nsyb activates 138934767 [STX1A]/138941892 [STX1A].
138937570 [VAMP4] activates 138934767 [STX1A]/138941892 [STX1A].
138937570 [VAMP4] activates the complex of Syx16 + Vti1a/Vti1b.
Ykt6 activates the complex of Vti1a/Vti1b + Syx8 + Syx7.
Bet1 activates the complex of Sec22 + Membrin + Syx5.
Sec22 activates the complex of Sec20 + Syx18.

[Genes]
138934767: syntaxin 1A isoform X1 [K04560]
138941892: syntaxin-1A [K04560]
Syx7 (138932417): (RefSeq) syntaxin-7 [K08488]
Syx16 (138932570): (RefSeq) syntaxin-16 [K08489]
Syx5 (138938066): (RefSeq) syntaxin-5 [K08490]
Syx17 (138941740): (RefSeq) syntaxin-17 [K08491]
Syx18 (138945226): (RefSeq) syntaxin-18 [K08492]
Vti1a (138939593): (RefSeq) vesicle transport through interaction with t-SNAREs homolog 1A [K08493]
Vti1b (138945064): (RefSeq) vesicle transport through interaction with t-SNAREs homolog 1B [K08493]
Gos28 (138933816): (RefSeq) Golgi SNAP receptor complex member 1 isoform X1 [K08495]
Membrin (138944101): (RefSeq) Golgi SNAP receptor complex member 2 [K08496]
Sec20 (138939880): (RefSeq) vesicle transport protein SEC20 [K08497]
Syx8 (138937647): (RefSeq) syntaxin-8 [K08501]
Bet1 (138938542): (RefSeq) BET1 homolog [K08504]
Snap29 (138934718): (RefSeq) synaptosomal-associated protein 29 [K08509]
Syb (138933047): (RefSeq) synaptobrevin-1 [K13504]
Nsyb (138933495): (RefSeq) vesicle-associated membrane protein 2 isoform X1 [K13504]
138937570: vesicle-associated membrane protein 8 isoform X1 [K08513]
138937236: uncharacterized protein [K08515]
138939345: vesicle-associated membrane protein 7 [K08515]
Ykt6 (138942418): (RefSeq) synaptobrevin homolog YKT6 [K08516]
Sec22 (138944750): (RefSeq) vesicle-trafficking protein SEC22b [K08517]

The pathway described above: SNARE interactions in vesicular transport - Polyergus mexicanus
KEGG pathway pmec04130
Class: Genetic Information Processing > Folding, sorting and degradation
